Prephenate biosynthesis in Desulfosporosinus hippei DSM 8344

Class: Metabolic intermediate biosynthesis. Proteins placed by automatic annotation (unreviewed entries).

Sub-pathway: prephenate from chorismate
Step 1 of 1: chorismate mutase (EC 5.4.99.5). Genes: SAMN05443529_10958 (A0A1G7ZAX8)
  chorismate = prephenate [RHEA:13897]
